A KEGG organism pathway
Organism: Nocardioides panacis (Prokaryotes > Bacteria > Actinomycetota > Nocardioides)
The steps and any description are KEGG's general ones. This genome's genes are matched to them by orthology.

Reactions:
Homogentisate => 4-Maleylacetoacetate. Homogentisate + Oxygen <=> 4-Maleylacetoacetate (R02519, EC 1.13.11.5). Catalysed by homogentisate 1,2-dioxygenase: KRR39_14015.
4-Fumarylacetoacetate => Fumarate + Acetoacetate. Acetoacetate + Fumarate <=> 4-Fumarylacetoacetate + H2O (R01364, EC 3.7.1.2). Catalysed by fumarylacetoacetase: fahA (KRR39_14025).
Acrylamide => Acrylic acid. Acrylic acid + Ammonia <=> Acrylamide + H2O (R05551, EC 3.5.1.4). Catalysed by amidase: KRR39_04125, KRR39_11175, KRR39_14370, KRR39_15020.
2-Phenylacetamide => Phenylacetic acid. 2-Phenylacetamide + H2O <=> Phenylacetic acid + Ammonia (R02540, EC 3.5.1.4). Catalysed by amidase: KRR39_04125, KRR39_11175, KRR39_14370, KRR39_15020.

Name of this pathway: Styrene degradation - Nocardioides panacis
KEGG pathway nps00643
Class: Metabolism > Xenobiotics biodegradation and metabolism
